Target: Cpa4
Organism: Mus musculus (translated from human by orthology)
Identifier: Q6P8K8
Protein name: Carboxypeptidase A4

Regulation collected from pathway and interaction resources:
1. Ar (Androgen receptor) regulates transcription of Cpa4 [HTRIdb; PMID 20610535]